A KEGG organism pathway
Organism: Agrobacterium tumefaciens H13-3 (Prokaryotes > Bacteria > Alphaproteobacteria > Agrobacterium)
Projected from a reference pathway through KEGG orthologs, so not all of it need apply to this organism.

## Reactions
- alpha-Aminopropiononitrile => Alanine. alpha-Aminopropiononitrile + 2 H2O <=> Alanine + Ammonia (R03542, EC 3.5.5.1). Catalysed by nitrilase: AGROH133_14612.
- gamma-Amino-gamma-cyanobutanoate => Glutamate. gamma-Amino-gamma-cyanobutanoate + 2 H2O <=> Glutamate + Ammonia (R01887, EC 3.5.5.1). Catalysed by nitrilase: AGROH133_14612.
- L-Asparagine => L-Aspartate. L-Asparagine + H2O <=> L-Aspartate + Ammonia (R00485, EC 3.5.1.1). Catalysed by L-asparaginase: AGROH133_12209; L-asparaginase / beta-aspartyl-peptidase: AGROH133_11382.
- 3-Cyano-L-alanine => gamma-Glutamyl-beta-cyanoalanine. 3-Cyano-L-alanine + L-Glutamate <=> gamma-Glutamyl-beta-cyanoalanine + H2O (R03970, EC 2.3.2.2). Catalysed by gamma-glutamyltranspeptidase / glutathione hydrolase: AGROH133_10371, AGROH133_15042.
- 3-Aminopropiononitrile => gamma-Glutamyl-beta-aminopropiononitrile. 3-Aminopropiononitrile + L-Glutamate <=> gamma-Glutamyl-beta-aminopropiononitrile + H2O (R03971, EC 2.3.2.2). Catalysed by gamma-glutamyltranspeptidase / glutathione hydrolase: AGROH133_10371, AGROH133_15042.
- Dhurrin => (S)-4-Hydroxymandelonitrile. Dhurrin + H2O <=> (S)-4-Hydroxymandelonitrile + beta-D-Glucose (R10035, EC 3.2.1.21). Catalysed by beta-glucosidase: AGROH133_13771.
- Glycine <=> L-Serine. 5,10-Methylenetetrahydrofolate + Glycine + H2O <=> Tetrahydrofolate + L-Serine (R00945, EC 2.1.2.1). Catalysed by glycine hydroxymethyltransferase: glyA (AGROH133_05366), AGROH133_13488.
- Prunasin => Mandelonitrile. Prunasin + H2O <=> Mandelonitrile + D-Glucose (R02558, EC 3.2.1.21). Catalysed by beta-glucosidase: AGROH133_13771.
- Amygdalin => Prunasin. Prunasin + D-Glucose <=> Amygdalin + H2O (R02985, EC 3.2.1.21). Catalysed by beta-glucosidase: AGROH133_13771.
- Lotaustralin => (2R)-2-Hydroxy-2-methylbutanenitrile. Lotaustralin + H2O <=> (2R)-2-Hydroxy-2-methylbutanenitrile + beta-D-Glucose (R10039, EC 3.2.1.21). Catalysed by beta-glucosidase: AGROH133_13771.
- Linamarin => Acetone cyanohydrin. Linamarin + H2O <=> Acetone cyanohydrin + beta-D-Glucose (R10040, EC 3.2.1.21). Catalysed by beta-glucosidase: AGROH133_13771.

This pathway is Cyanoamino acid metabolism - Agrobacterium tumefaciens H13-3.
KEGG pathway agr00460
Class: Metabolism > Metabolism of other amino acids
